One subsystem of Lachancea_fermentati (Yeast-Species-GEMs, models), a genome-scale metabolic model of Lachancea fermentati: 22 reactions and 24 genes.

1. 4-aminobutyrate transaminase, EC 2.6.1.19
   2-oxoglutarate + gamma-aminobutyrate => L-glutamate + succinic semialdehyde  (cytoplasm)
   Genes: A0A1G4MKN8_LACFM

2. acetyl-CoA synthetase, EC 6.2.1.1
   acetate + ATP + CoA => acetyl-CoA + AMP + diphosphate  (cytoplasm)
   Genes: A0A1G4MJU6_LACFM or A0A1G4MCL2_LACFM

3. acetyl-CoA C-acetyltransferase, EC 2.3.1.9
   2 acetyl-CoA <=> acetoacetyl-CoA + CoA  (cytoplasm)
   Genes: A0A1G4MJJ4_LACFM

4. acetyl-CoA carboxylase, reaction, EC 6.3.4.14
   acetyl-CoA + ATP + bicarbonate => ADP + H+ + malonyl-CoA + phosphate  (cytoplasm)
   Genes: A0A1G4M7N9_LACFM and A0A1G4M8Z8_LACFM

5. acetyl-CoA synthetase, EC 6.2.1.1
   acetate + ATP + CoA => acetyl-CoA + AMP + diphosphate  (mitochondrion)
   Genes: A0A1G4MJU6_LACFM or A0A1G4MCL2_LACFM

6. acetyl-CoA C-acetyltransferase, EC 2.3.1.9
   2 acetyl-CoA <=> acetoacetyl-CoA + CoA  (mitochondrion)
   Genes: A0A1G4MJJ4_LACFM

7. acetyl-Coa carboxylase, EC 6.3.4.14, 6.4.1.2
   acetyl-CoA + ATP + bicarbonate => ADP + H+ + malonyl-CoA + phosphate  (mitochondrion)
   Genes: A0A1G4M8Z8_LACFM

8. acetyl-CoA synthetase nuclear, EC 6.2.1.1
   acetate + ATP + CoA => acetyl-CoA + AMP + diphosphate  (nucleus)
   Genes: A0A1G4MJU6_LACFM or A0A1G4MCL2_LACFM

9. glycine cleavage system, EC 1.4.4.2, 1.8.1.4, 2.1.2.10
   L-glycine + NAD + THF => 5,10-methylenetetrahydrofolate + ammonium + CO2 + NADH  (mitochondrion)
   Genes: A0A1G4MCK6_LACFM and A0A1G4MCM7_LACFM and A0A1G4M885_LACFM and A0A1G4M992_LACFM

10. itaconate-CoA ligase (ADP-forming), EC 6.2.1.5
   ATP + CoA + itaconate <=> ADP + itaconyl-CoA + phosphate  (mitochondrion)
   Genes: A0A1G4MJ41_LACFM and A0A1G4MG36_LACFM

11. L-lactaldehyde:NADP+ 1-oxidoreductase, EC 1.1.1.-, 1.1.1.21, 1.1.1.265, 1.1.1.283
   H+ + methylglyoxal + NADPH => (S)-lactaldehyde + NADP(+)  (cytoplasm)
   Genes: A0A1G4MER4_LACFM or A0A1G4M8Z4_LACFM or A0A1G4MAI8_LACFM or A0A1G4M8D4_LACFM or A0A1G4MIF6_LACFM or A0A1G4MI98_LACFM

12. pyruvate dehydrogenase, EC 1.2.4.1, 1.8.1.4, 2.3.1.12
   CoA + NAD + pyruvate => acetyl-CoA + CO2 + NADH  (mitochondrion)
   Genes: A0A1G4M9M1_LACFM and A0A1G4MKI1_LACFM and A0A1G4M885_LACFM and A0A1G4M705_LACFM and A0A1G4ME52_LACFM

13. tetrahydrofolate aminomethyltransferase, EC 1.4.4.2, 1.8.1.4, 2.1.2.10
   5,10-methenyl-THF + H2O => 5-formyltetrahydrofolic acid + H+  (mitochondrion)
   Genes: A0A1G4MCK6_LACFM and A0A1G4MCM7_LACFM and A0A1G4M885_LACFM and A0A1G4M992_LACFM

14. glycine-cleavage complex (lipoamide), EC 1.4.4.2, 1.8.1.4, 2.1.2.10
   H+ + L-glycine + lipoamide => CO2 + S(8)-aminomethyldihydrolipoamide  (mitochondrion)
   Genes: A0A1G4MCK6_LACFM and A0A1G4MCM7_LACFM and A0A1G4M885_LACFM and A0A1G4M992_LACFM

15. glycine-cleavage system (lipoamide), EC 1.4.4.2, 1.8.1.4, 2.1.2.10
   S(8)-aminomethyldihydrolipoamide + THF => 5,10-methylenetetrahydrofolate + ammonium + dihydrolipoamide  (mitochondrion)
   Genes: A0A1G4MCK6_LACFM and A0A1G4MCM7_LACFM and A0A1G4M885_LACFM and A0A1G4M992_LACFM

16. glycine-cleavage complex (lipoamide), EC 1.2.4.2, 1.4.4.2, 1.8.1.4, 2.1.2.10, 2.3.1.61
   dihydrolipoamide + NAD => H+ + lipoamide + NADH  (mitochondrion)
   Genes: (A0A1G4MCK6_LACFM and A0A1G4MCM7_LACFM and A0A1G4M885_LACFM and A0A1G4M992_LACFM) or (A0A1G4MJZ1_LACFM and A0A1G4M885_LACFM and A0A1G4ME35_LACFM)

17. oxoglutarate dehydrogenase (lipoamide), EC 1.2.4.2, 1.8.1.4, 2.3.1.61
   2-oxoglutarate + H+ + lipoamide => CO2 + S(8)-succinyldihydrolipoamide  (mitochondrion)
   Genes: A0A1G4MJZ1_LACFM and A0A1G4M885_LACFM and A0A1G4ME35_LACFM

18. oxoglutarate dehydrogenase (dihydrolipoamide S-succinyltransferase), EC 1.2.4.2, 1.8.1.4, 2.3.1.61
   CoA + S(8)-succinyldihydrolipoamide => dihydrolipoamide + succinyl-CoA  (mitochondrion)
   Genes: A0A1G4MJZ1_LACFM and A0A1G4M885_LACFM and A0A1G4ME35_LACFM

19. succinate-CoA ligase (ADP-forming), EC 6.2.1.5
   ADP + phosphate + succinyl-CoA => ATP + CoA + succinate  (mitochondrion)
   Genes: A0A1G4MJ41_LACFM and A0A1G4MG36_LACFM

20. glycine-cleavage complex (lipoylprotein), EC 1.4.4.2, 1.8.1.4, 2.1.2.10
   H+ + L-glycine + lipoylprotein => CO2 + S(8)-aminomethyldihydrolipoylprotein  (mitochondrion)
   Genes: A0A1G4MCK6_LACFM and A0A1G4MCM7_LACFM and A0A1G4M885_LACFM and A0A1G4M992_LACFM

21. glycine-cleavage complex (lipoylprotein), EC 1.4.4.2, 1.8.1.4, 2.1.2.10
   S(8)-aminomethyldihydrolipoylprotein + THF => 5,10-methylenetetrahydrofolate + ammonium + dihydrolipoylprotein  (mitochondrion)
   Genes: A0A1G4MCK6_LACFM and A0A1G4MCM7_LACFM and A0A1G4M885_LACFM and A0A1G4M992_LACFM

22. glycine-cleavage complex (lipoylprotein), EC 1.4.4.2, 1.8.1.4, 2.1.2.10
   dihydrolipoylprotein + NAD => H+ + lipoylprotein + NADH  (mitochondrion)
   Genes: A0A1G4MCK6_LACFM and A0A1G4MCM7_LACFM and A0A1G4M885_LACFM and A0A1G4M992_LACFM

Genes: A0A1G4MKN8_LACFM, A0A1G4MJJ4_LACFM, A0A1G4M8Z8_LACFM, A0A1G4M7N9_LACFM, A0A1G4MJU6_LACFM, A0A1G4MCL2_LACFM, A0A1G4MCK6_LACFM, A0A1G4MCM7_LACFM, A0A1G4M885_LACFM, A0A1G4M992_LACFM, A0A1G4MJZ1_LACFM, A0A1G4ME35_LACFM, A0A1G4MJ41_LACFM, A0A1G4MG36_LACFM, A0A1G4MER4_LACFM, A0A1G4M8Z4_LACFM, A0A1G4MAI8_LACFM, A0A1G4M8D4_LACFM, A0A1G4MIF6_LACFM, A0A1G4MI98_LACFM, A0A1G4M9M1_LACFM, A0A1G4MKI1_LACFM, A0A1G4M705_LACFM, A0A1G4ME52_LACFM

Subsystem: Propanoate metabolism